Cysteine Metabolism in Terrimicrobium sacchariphilum NM 5
Subsystem of EMBL GEMs Terrimicrobium sacchariphilum NM 5, a genome-scale metabolic model of Terrimicrobium sacchariphilum NM 5. It holds 10 reactions and 12 genes.
The model file names no subsystems; reactions are grouped by the subsystem or pathway that their identifiers have in BiGG, VMH, KEGG or MetaCyc, so a group may be only a fragment of its pathway.

1. Alanyl aminopeptidase (cys-gly), EC 3.4.13.18
   Cys-Gly + H2O -> L-Cysteine + Glycine  (cytosol)
   Genes: WP_075080160.1

2. Cysteine synthase  Thiosulfate, EC 2.5.1.47, 2.5.1.49, 4.2.99.8
   O-Acetyl-L-serine + Reduced thioredoxin + Thiosulfate <-> Acetate + L-Cysteine + H+ + Sulfite + Oxidized thioredoxin  (cytosol)

3. Cysteine Desulfhydrase, EC 4.4.1.8
   L-Cysteine + H2O -> Hydrogen sulfide + Ammonium + Pyruvate  (cytosol)
   Genes: WP_075080067.1

4. Cysteine synthase, EC 2.5.1.65
   O-Acetyl-L-serine + Hydrogen sulfide -> Acetate + L-Cysteine + H+  (cytosol)
   Genes: WP_075077493.1 or WP_075078844.1

5. Sulfite reductase  NADPH2, EC 1.8.1.2
   5 H+ + 3 NADPH + Sulfite -> 3 H2O + Hydrogen sulfide + 3 NADP+  (cytosol)
   Genes: WP_075078796.1 and WP_075081004.1

6. Sulfate adenyltransferase, EC 2.7.7.4
   ATP + GTP + H2O + Sulfate -> Adenosine 5'-phosphosulfate + GDP + Phosphate + Diphosphate  (cytosol)
   Genes: WP_075080969.1

7. Adenylyl-sulfate kinase, EC 2.7.1.25
   Adenosine 5'-phosphosulfate + ATP -> ADP + H+ + 3'-Phosphoadenylyl sulfate  (cytosol)
   Genes: WP_075077657.1

8. Phosphoadenylyl-sulfate reductase (thioredoxin), EC 1.8.4.8
   3'-Phosphoadenylyl sulfate + Reduced thioredoxin -> 2 H+ + Adenosine 3',5'-bisphosphate + Sulfite + Oxidized thioredoxin  (cytosol)
   Genes: WP_075079530.1

9. 3',5'-bisphosphate nucleotidase, EC 3.1.3.7
   H2O + Adenosine 3',5'-bisphosphate -> AMP + Phosphate  (cytosol)

10. Serine O-acetyltransferase, EC 2.3.1.30
   Acetyl-CoA + L-Serine <-> O-Acetyl-L-serine + CoA  (cytosol)
   Genes: WP_075080159.1 or WP_084400067.1 or WP_084400580.1

Genes: WP_075077657.1, WP_075080160.1, WP_075080067.1, WP_075077493.1, WP_075078844.1, WP_075079530.1, WP_075080969.1, WP_075080159.1, WP_084400067.1, WP_084400580.1, WP_075078796.1, WP_075081004.1